Pathway: Ascorbate and aldarate metabolism - Jeotgalibaca sp. PTS2502
KEGG pathway jep00053
Organism: Jeotgalibaca sp. PTS2502 (Prokaryotes > Bacteria > Bacilli > Jeotgalibaca)
Genes are placed on KEGG's reference pathway by orthology. The organism may not use every step.
Class: Metabolism > Carbohydrate metabolism

UDP-GlcA/GalA biosynthesis, UDP-Glc => UDP-GlcA => UDP-GalA (module M00999, complete in this genome)
Step 1: UDP-glucose => UDP-glucuronate. UDP-glucose + H2O + 2 NAD+ <=> UDP-glucuronate + 2 NADH + 2 H+ (R00286, EC 1.1.1.22). Catalysed by UDPglucose 6-dehydrogenase: BW721_05790.
Step 2: UDP-glucuronate <=> UDP-D-galacturonate (R01385, EC 5.1.3.6). Catalysed by UDP-glucuronate 4-epimerase: BW721_05845.

Further reactions
* L-Xylulose 5-phosphate => L-Ribulose 5-phosphate. L-Ribulose 5-phosphate <=> L-Xylulose 5-phosphate (R03244, EC 5.1.3.22). Catalysed by L-ribulose-5-phosphate 3-epimerase: BW721_07315.
* D-Glucuronolactone <=> D-Glucarate. D-Glucuronolactone + NAD+ + 2 H2O <=> D-Glucarate + NADH + H+ (R02957, EC 1.2.1.3). Catalysed by aldehyde dehydrogenase (NAD+): BW721_07805.
* 2,5-Dioxopentanoate <=> 2-Oxoglutarate. 2,5-Dioxopentanoate + NADP+ + H2O <=> 2-Oxoglutarate + NADPH + H+ (R00264, EC 1.2.1.3). Catalysed by aldehyde dehydrogenase (NAD+): BW721_07805.

Modules complete in this genome
* UDP-GlcA/GalA biosynthesis, UDP-Glc => UDP-GlcA => UDP-GalA (M00999)
